AMP biosynthesis via de novo pathway in Pseudotabrizicola alkalilacus

Class: Purine metabolism. Proteins placed by automatic annotation (unreviewed entries).

Sub-pathway: AMP from IMP
Step 1 of 2: adenylosuccinate synthase (EC 6.3.4.4). Genes: purA (D1012_10885, A0A411Z2K8)
  IMP + L-aspartate + GTP = N(6)-(1,2-dicarboxyethyl)-AMP + GDP + phosphate + 2 H(+) [RHEA:15753]
Step 2 of 2: adenylosuccinate lyase (EC 4.3.2.2). Genes: D1012_07740 (A0A411Z400)
  (2S)-2-[5-amino-1-(5-phospho-beta-D-ribosyl)imidazole-4-carboxamido]succinate = 5-amino-1-(5-phospho-beta-D-ribosyl)imidazole-4-carboxamide + fumarate [RHEA:23920]
  N(6)-(1,2-dicarboxyethyl)-AMP = fumarate + AMP [RHEA:16853]
